# Vancomycin resistance - Arthrobacter jinronghuae
KEGG pathway ajr01502
Organism: Arthrobacter jinronghuae (Prokaryotes > Bacteria > Actinomycetota > Arthrobacter)
Projected from a reference pathway through KEGG orthologs, so not all of it need apply to this organism.
Only part of this genome's gene assignments is listed here.
Class: Human Diseases > Drug resistance: antimicrobial

## Genes
mraY (N2K98_06830): phospho-N-acetylmuramoyl-pentapeptide-transferase [K01000; EC 2.7.8.13]
alr (N2K98_13100): alanine racemase [K01775; EC 5.1.1.1]
N2K98_11195: D-alanine--D-alanine ligase [K01921; EC 6.3.2.4]
N2K98_06825: UDP-N-acetylmuramoyl-tripeptide--D-alanyl-D-alanine ligase [K01929; EC 6.3.2.10]
murG (N2K98_06845): undecaprenyldiphospho-muramoylpentapeptide beta-N-acetylglucosaminyltransferase [K02563; EC 2.4.1.227]
N2K98_08225: M15 family metallopeptidase [K07260; EC 3.4.17.14]
N2K98_10325: M15 family metallopeptidase [K07260; EC 3.4.17.14]
